Malonyl-CoA biosynthesis in Acinetobacter defluvii

Class: Lipid metabolism. Proteins placed by automatic annotation (unreviewed entries).

Sub-pathway: malonyl-CoA from acetyl-CoA
Step 1 of 1: biotin carboxylase (EC 6.3.4.14). Genes: accC (DJ533_09380, A0A2S2FD89)
  N(6)-biotinyl-L-lysyl-[protein] + hydrogencarbonate + ATP = N(6)-carboxybiotinyl-L-lysyl-[protein] + ADP + phosphate + H(+) [RHEA:13501]
Step 1 of 1: acetyl-CoA carboxytransferase (EC 2.1.3.15). Genes: accD (DJ533_05835, A0A2S2FAY7), accA (DJ533_16025, A0A2S2FGP8)
  N(6)-carboxybiotinyl-L-lysyl-[protein] + acetyl-CoA = N(6)-biotinyl-L-lysyl-[protein] + malonyl-CoA [RHEA:54728]
